Mismatch repair - Phenylobacterium sp. NIBR 498073
KEGG pathway phey03430
Organism: Phenylobacterium sp. NIBR 498073 (Prokaryotes > Bacteria > Alphaproteobacteria > Phenylobacterium)
The steps and any description are KEGG's general ones. This genome's genes are matched to them by orthology.
Only part of this genome's gene assignments is listed here.
Class: Genetic Information Processing > Replication and repair

[Genes]
  ligA (O4N75_09315): DNA ligase (NAD+) [K01972; EC 6.5.1.2]
  dnaE (O4N75_13140): DNA polymerase III subunit alpha [K02337; EC 2.7.7.7]
  dnaN (O4N75_01815): DNA polymerase III subunit beta [K02338; EC 2.7.7.7]
  holA (O4N75_00515): DNA polymerase III subunit delta [K02340; EC 2.7.7.7]
  dnaQ (O4N75_00430): DNA polymerase III subunit epsilon [K02342; EC 2.7.7.7]
  mutS (O4N75_00630): DNA mismatch repair protein MutS [K03555]
  mutL (O4N75_03295): DNA mismatch repair protein MutL [K03572]
  xseA (O4N75_04660): exodeoxyribonuclease VII large subunit [K03601; EC 3.1.11.6]
  O4N75_17170: exodeoxyribonuclease VII small subunit [K03602; EC 3.1.11.6]
  recJ (O4N75_12375): single-stranded-DNA-specific exonuclease [K07462; EC 3.1.-.-]
